MapMan bin: RNA processing > messenger ribonucleoparticle (mRNP) export > TREX/THO mRNP trafficking complex > THO subcomplex > component THOC1/HPR1
Species: Zostera marina
Database: MapMan bin assignment (PLAZA 5.0)
Identifier: 16.10.1.1.1
Parent bin: RNA processing > messenger ribonucleoparticle (mRNP) export > TREX/THO mRNP trafficking complex > THO subcomplex

Genes assigned to this bin (1):
- Zosma06g28520
